Glycolysis in Clostridium sartagoforme AAU1

Class: Carbohydrate degradation. Proteins placed by automatic annotation (unreviewed entries).

Sub-pathway: D-glyceraldehyde 3-phosphate and glycerone phosphate from D-glucose
Step 2 of 4: glucose-6-phosphate isomerase (EC 5.3.1.9). Genes: pgi (A500_00800, R9CFS3)
  alpha-D-glucose 6-phosphate = beta-D-fructose 6-phosphate [RHEA:11816]
Step 3 of 4: diphosphate--fructose-6-phosphate 1-phosphotransferase (EC 2.7.1.90). Genes: pfp (A500_14913, R9BVB7)
  beta-D-fructose 6-phosphate + diphosphate = beta-D-fructose 1,6-bisphosphate + phosphate + H(+) [RHEA:13613]
Step 3 of 4: 6-phosphofructokinase (EC 2.7.1.11). Genes: pfkA (A500_16015, R9BU41), pfkA (A500_10630, R9CDN7)
  beta-D-fructose 6-phosphate + ATP = beta-D-fructose 1,6-bisphosphate + ADP + H(+) [RHEA:16109]

Sub-pathway: D-glyceraldehyde 3-phosphate from glycerone phosphate
Step 1 of 1: triose-phosphate isomerase (EC 5.3.1.1). Genes: tpiA (A500_17480, R9BZI8)
  D-glyceraldehyde 3-phosphate = dihydroxyacetone phosphate [RHEA:18585]

Sub-pathway: pyruvate from D-glyceraldehyde 3-phosphate
Step 2 of 5: phosphoglycerate kinase (EC 2.7.2.3). Genes: pgk (A500_17485, R9BTN3)
  (2R)-3-phosphoglycerate + ATP = (2R)-3-phospho-glyceroyl phosphate + ADP [RHEA:14801]
Step 3 of 5: phosphoglycerate mutase (2,3-diphosphoglycerate-dependent) (EC 5.4.2.11); phosphoglycerate mutase (2,3-diphosphoglycerate-independent) (EC 5.4.2.12). Genes: gpmI (A500_17475, R9BUK3)
  (2R)-2-phosphoglycerate = (2R)-3-phosphoglycerate [RHEA:15901]
Step 4 of 5: phosphopyruvate hydratase (EC 4.2.1.11). Genes: eno (A500_14463, R9BWK9)
  (2R)-2-phosphoglycerate = phosphoenolpyruvate + H2O [RHEA:10164]
Step 5 of 5: pyruvate kinase (EC 2.7.1.40). Genes: A500_13471 (R9BW94), A500_10625 (R9C8L8)
  pyruvate + ATP = phosphoenolpyruvate + ADP + H(+) [RHEA:18157]
